One subsystem of EMBL GEMs Pseudoruegeria sabulilitoris GJMS 35, a genome-scale metabolic model of Pseudoruegeria sabulilitoris GJMS 35: 6 reactions and 4 genes.
The model file names no subsystems; reactions are grouped by the subsystem or pathway that their identifiers have in BiGG, VMH, KEGG or MetaCyc, so a group may be only a fragment of its pathway.

- CoA + H2O => 2 H+ + Pantetheine 4'-phosphate + Adenosine 3',5'-bisphosphate in the cytosol. Acyl Carrier Protein Synthase (EC 3.6.1.-), encoded by WP_082738879.1.
- 2 S-Adenosyl-L-methionine + Coproporphyrinogen III + 2 NADPH + 2 Ferredoxin (oxidized form 4:2) => 2 CO2 + 2 5'-Deoxyadenosine + 2 H+ + 2 L-Methionine + 2 NADP+ + Protoporphyrinogen IX + 2 Ferredoxin (reduced form 4:2) in the cytosol. Oxygen Independent coproporphyrinogen-III oxidase, encoded by WP_068307854.1.
- 4-Amino-5-hydroxymethyl-2-methylpyrimidine + CTP => 4-Amino-2-methyl-5-phosphomethylpyrimidine + CDP + H+ in the cytosol. Hydroxymethylpyrimidine kinase (CTP), encoded by WP_068309531.1.
- 4-Amino-5-hydroxymethyl-2-methylpyrimidine + UTP => 4-Amino-2-methyl-5-phosphomethylpyrimidine + H+ + UDP in the cytosol. Hydroxymethylpyrimidine kinase (UTP), encoded by WP_068309531.1.
- 4-Amino-5-hydroxymethyl-2-methylpyrimidine + GTP => 4-Amino-2-methyl-5-phosphomethylpyrimidine + GDP + H+ in the cytosol. Hydroxymethylpyrimidine kinase (GTP), encoded by WP_068309531.1.
- D-4'-Phosphopantothenate + CTP + L-Cysteine => N-((R)-4-Phosphopantothenoyl)-L-cysteine + CDP + H+ + Phosphate in the cytosol. Phosphopantothenate-cysteine ligase (EC 6.3.2.5), encoded by WP_068310677.1.

Genes: WP_082738879.1, WP_068307854.1, WP_068309531.1, WP_068310677.1

Subsystem: Vitamins and Cofactor Biosynthesis